UMP biosynthesis via de novo pathway in Rathayibacter tanaceti

Class: Pyrimidine metabolism. Proteins placed by automatic annotation (unreviewed entries).

Sub-pathway: (S)-dihydroorotate from bicarbonate
Step 1 of 3: carbamoyl-phosphate synthase (glutamine-hydrolyzing) (EC 6.3.5.5); glutaminase (EC 3.5.1.2). Genes: carA (ACH61_01463, A0A166HZY8)
  hydrogencarbonate + L-glutamine + 2 ATP + H2O = carbamoyl phosphate + L-glutamate + 2 ADP + phosphate + 2 H(+) [RHEA:18633]
  L-glutamine + H2O = L-glutamate + NH4(+) [RHEA:15889]
Step 1 of 3: carbamoyl-phosphate synthase (glutamine-hydrolyzing) (EC 6.3.5.5); carbamoyl-phosphate synthase (ammonia) (EC 6.3.4.16). Genes: carB (ACH61_01464, A0A166HZZ9)
  hydrogencarbonate + L-glutamine + 2 ATP + H2O = carbamoyl phosphate + L-glutamate + 2 ADP + phosphate + 2 H(+) [RHEA:18633]
  hydrogencarbonate + NH4(+) + 2 ATP = carbamoyl phosphate + 2 ADP + phosphate + 2 H(+) [RHEA:18029]
Step 2 of 3: aspartate carbamoyltransferase (EC 2.1.3.2). Genes: pyrB (ACH61_01459, A0A162GR15)
  carbamoyl phosphate + L-aspartate = N-carbamoyl-L-aspartate + phosphate + H(+) [RHEA:20013]
Step 3 of 3: dihydroorotase (EC 3.5.2.3). Genes: pyrC (ACH61_01460, A0A162GHU9)
  (S)-dihydroorotate + H2O = N-carbamoyl-L-aspartate + H(+) [RHEA:24296]

Sub-pathway: UMP from orotate
Step 1 of 2: orotate phosphoribosyltransferase (EC 2.4.2.10). Genes: pyrE (ACH61_01902, A0A162GQ30)
  orotidine 5'-phosphate + diphosphate = orotate + 5-phospho-alpha-D-ribose 1-diphosphate [RHEA:10380]
Step 2 of 2: orotidine-5'-phosphate decarboxylase (EC 4.1.1.23). Genes: pyrF (ACH61_01465, A0A166I009)
  orotidine 5'-phosphate + H(+) = UMP + CO2 [RHEA:11596]

Not placed at a step:
Other members. Genes: ACH61_03101 (A0A162GED1)
